Organism: Populus trichocarpa
Source: MapMan bin assignment (PLAZA 5.0)

Genes assigned to this bin (13):
- LOC18099504 (probable inorganic phosphate transporter 1-7)
- LOC18102476 (inorganic phosphate transporter 1-4)
- LOC18102477 (probable inorganic phosphate transporter 1-3)
- LOC18105675 (low affinity inorganic phosphate transporter 4)
- LOC18108347 (low affinity inorganic phosphate transporter 8)
- LOC7469142 (probable inorganic phosphate transporter 1-7)
- LOC7474552 (probable inorganic phosphate transporter 1-9)
- LOC7476911 (inorganic phosphate transporter 1-4)
- LOC7479975 (inorganic phosphate transporter 1-4)
- LOC7485660 (probable inorganic phosphate transporter 1-9)
- LOC7495847 (probable inorganic phosphate transporter 1-5)
- Potri.010G071700
- Potri.010G072000

MapMan bin: Solute transport > carrier-mediated transport > MFS superfamily > phosphate transporter (PHT1)
Identifier: 24.2.2.6
Parent bin: Solute transport > carrier-mediated transport > MFS superfamily
